Proline biosynthesis V (from arginine)

Organism: Oryza officinalis
Source: Plant Reactome R-OOF-1119318; GO: L-proline biosynthetic process (GO:0055129)

Inferred computationally, by protein orthology, from the curated rice pathway; names of forms and residue numbers follow that pathway's proteins.

Part of: Amino acid biosynthesis

Steps, following the curated links (steps without a link are placed after those that make their inputs):

Step 1. arginine deiminase
L-Arg + H2O -> L-Cit + NH3
Location: cytosol
Catalyst: Homologues of cysteine-rich receptor-like protein kinase 28 precursor (LOC_OS11G44860.1), arginine deiminase activity (EC 3.5.3.6)
Where:
  L-Arg = L-argininium(1+)
  L-Cit = L-citrulline zwitterion
  Homologues of cysteine-rich receptor-like protein kinase 28 precursor (LOC_OS11G44860.1) = any of OfLcomp5946_c0_seq8, OfLcomp108698_c0_seq4, OfLcomp108698_c0_seq2
Leads to: step 2
Leads on, in another pathway, to: ornithine carbamoyltransferase (L-ornithine to L-citrulline) (in Citrulline biosynthesis)

Step 2. ornithine carbamoyltransferase
L-Cit + Pi -> L-Orn + CAP
Location: cytosol
Catalyst: OfLcomp2333_c0_seq1, ornithine carbamoyltransferase activity (EC 2.1.3.3)
Where:
  L-Orn = L-ornithinium(1+)
  CAP = carbamoyl phosphate(2-)
Follows, from another pathway: Synthesis of L-Ornithine catalyzed by acetyltransferase (in Arginine biosynthesis); Synthesis of L-Ornithine catalyzed by deacetylase (in Arginine biosynthesis); arginase (in Citrulline biosynthesis)
Leads to: step 3
Leads on, in another pathway, to: ornithine aminotransferase (L-glutamate-5-semialdehyde to L-ornithine) (in Citrulline biosynthesis)

Step 3. ornithine aminotransferase
L-Orn + 2OG -> L-Glu5S + L-Glu
Location: cytosol
Catalyst: Homologues of aminotransferase (LOC_OS03G44150), L-ornithine transaminase activity (EC 2.6.1.13)
Where:
  2OG = 2-oxoglutarate(2-)
  L-Glu5S = L-glutamic 5-semialdehyde zwitterion
  L-Glu = L-glutamate(1-)
  Homologues of aminotransferase (LOC_OS03G44150) = any of OfLcomp3244_c0_seq1, OfLcomp98036_c0_seq1
Follows, from another pathway: arginase (in Citrulline biosynthesis); glutamate-5-semialdehyde dehydrogenase (in Citrulline biosynthesis)
Leads to: step 2
Leads on, in another pathway, to: ornithine carbamoyltransferase (L-ornithine to L-citrulline) (in Citrulline biosynthesis)

Step 4. pyrroline-5-carboxylate reductase
1PYR-5COOH + NAD(P)H + H+ -> L-Pro + NAD(P)+
Location: cytosol
Catalyst: OfLcomp5748_c0_seq1, pyrroline-5-carboxylate reductase activity (EC 1.5.1.2)
Where:
  1PYR-5COOH = (S)-1-pyrroline-5-carboxylate
  NAD(P)H = any of NADH, NADPH
  L-Pro = L-proline zwitterion
  NAD(P)+ = any of NAD+, NADP+

Participating genes (7): OfLcomp108698_c0_seq2, OfLcomp108698_c0_seq4, OfLcomp2333_c0_seq1, OfLcomp3244_c0_seq1, OfLcomp5748_c0_seq1, OfLcomp5946_c0_seq8, OfLcomp98036_c0_seq1